1-deoxy-D-xylulose 5-phosphate biosynthesis in Anditalea andensis

Class: Metabolic intermediate biosynthesis. Proteins placed by automatic annotation (unreviewed entries).

Sub-pathway: 1-deoxy-D-xylulose 5-phosphate from D-glyceraldehyde 3-phosphate and pyruvate
Step 1 of 1: 1-deoxy-D-xylulose-5-phosphate synthase (EC 2.2.1.7). Genes: dxs (EL17_13685, A0A074L0J3)
  D-glyceraldehyde 3-phosphate + pyruvate + H(+) = 1-deoxy-D-xylulose 5-phosphate + CO2 [RHEA:12605]
